Xylan Metabolism in Zunongwangia mangrovi DSM 24499
Subsystem of EMBL GEMs Zunongwangia mangrovi DSM 24499, a genome-scale metabolic model of Zunongwangia mangrovi DSM 24499. It holds 6 reactions and 5 genes.
The model file names no subsystems; reactions are grouped by the subsystem or pathway that their identifiers have in BiGG, VMH, KEGG or MetaCyc, so a group may be only a fragment of its pathway.

1. Alpha-glucuronidase, de-branching xylan (GLCURS1)
   H2O + Xylan (4 backbone units, 1 glcur side chain) <-> D-Glucuronate + Xylotetraose  (cytosol)
   Genes: WP_092544938.1

2. Exo-xylosidase (XYLOS1)
   3 H2O + Xylotetraose <-> 4 D-Xylose  (cytosol)
   Genes: WP_092540244.1 or WP_092543568.1

3. Exo-xylosidase (XYLOS2)
   2 H2O + Xylotriose <-> 3 D-Xylose  (cytosol)
   Genes: WP_092540244.1 or WP_092543568.1

4. Exo-xylosidase (XYLOS3)
   H2O + Xylobiose <-> 2 D-Xylose  (cytosol)
   Genes: WP_092540244.1 or WP_092543568.1

5. Xylanase (endo-acting) (extracellular) (XYL2e)
   H2O + Xylan (12 backbone units, 3 glcur side chain) -> Xylan (4 backbone units, 1 glcur side chain) + Xylan (8 backbone units, 2 glcur side chain)  (extracellular space)
   Genes: WP_092540281.1 or WP_092540282.1

6. Xylanase (endo-acting) (extracellular) (XYLe)
   H2O + Xylan (8 backbone units, 2 glcur side chain) -> 2 Xylan (4 backbone units, 1 glcur side chain)  (extracellular space)
   Genes: WP_092540281.1 or WP_092540282.1